# Mismatch repair - Flavobacterium agricola
KEGG pathway fag03430
Organism: Flavobacterium agricola (Prokaryotes > Bacteria > Bacteroidota > Flavobacterium)
Projected from a reference pathway through KEGG orthologs, so not all of it need apply to this organism.
Only part of this genome's gene assignments is listed here.
Class: Genetic Information Processing > Replication and repair

Genes:
  ligA (K5I29_04490): NAD-dependent DNA ligase LigA [K01972; EC 6.5.1.2]
  dnaE (K5I29_12750): DNA polymerase III subunit alpha [K02337; EC 2.7.7.7]
  dnaN (K5I29_11685): DNA polymerase III subunit beta [K02338; EC 2.7.7.7]
  holA (K5I29_05420): DNA polymerase III subunit delta [K02340; EC 2.7.7.7]
  K5I29_11080: DNA polymerase III subunit delta' [K02341; EC 2.7.7.7]
  K5I29_00770: 3'-5' exonuclease [K02342; EC 2.7.7.7]
  K5I29_02775: GIY-YIG nuclease family protein [K02342; EC 2.7.7.7]
  dnaX (K5I29_04765): DNA polymerase III subunit gamma\/tau [K02343; EC 2.7.7.7]
  ssb (K5I29_03985): single-strand DNA-binding protein [K03111]
  ssb (K5I29_10055): single-strand DNA-binding protein [K03111]
  mutS (K5I29_09335): DNA mismatch repair protein MutS [K03555]
  mutL (K5I29_07075): DNA mismatch repair protein MutL [K03572]
  xseA (K5I29_05665): exodeoxyribonuclease VII large subunit [K03601; EC 3.1.11.6]
  xseB (K5I29_05670): exodeoxyribonuclease VII small subunit [K03602; EC 3.1.11.6]
  K5I29_03360: DNA mismatch repair protein MutS [K07456]
  recJ (K5I29_12245): single-stranded-DNA-specific exonuclease [K07462; EC 3.1.-.-]
